# D-Amino acid metabolism - Rhodoferax sp. WC2427
KEGG pathway rhof00470
Organism: Rhodoferax sp. WC2427 (Prokaryotes > Bacteria > Betaproteobacteria > Rhodoferax)
The steps and any description are KEGG's general ones. This genome's genes are matched to them by orthology.
Class: Metabolism > Metabolism of other amino acids

Hydroxyproline degradation, trans-4-hydroxy-L-proline => 2-oxoglutarate (module M00948, partly present):
(1) Hydroxyproline <=> cis-4-Hydroxy-D-proline (R03296, EC 5.1.1.8). Catalysed by 4-hydroxyproline epimerase: AB3G31_15515.
(2) cis-4-Hydroxy-D-proline => 1-Pyrroline-4-hydroxy-2-carboxylate. cis-4-Hydroxy-D-proline + Acceptor <=> 1-Pyrroline-4-hydroxy-2-carboxylate + Reduced acceptor (R11428, EC 1.5.99.-). Catalysed by D-hydroxyproline dehydrogenase subunit beta: AB3G31_15510; D-hydroxyproline dehydrogenase subunit alpha: AB3G31_15500; D-hydroxyproline dehydrogenase subunit gamma: AB3G31_15505.
(3) 1-Pyrroline-4-hydroxy-2-carboxylate => 2,5-Dioxopentanoate. 1-Pyrroline-4-hydroxy-2-carboxylate + H2O <=> 2,5-Dioxopentanoate + Ammonia (R02280, EC 3.5.4.22). Catalysed by 1-pyrroline-4-hydroxy-2-carboxylate deaminase: AB3G31_15520.
(4) 2,5-Dioxopentanoate => 2-Oxoglutarate. Reaction R00264. No gene is listed for this step.

Further reactions:
- D-Ornithine <=> 5-Amino-2-oxopentanoic acid. D-Ornithine + 2-Oxo acid <=> 5-Amino-2-oxopentanoic acid + D-Amino acid (R02459, EC 2.6.1.21). Catalysed by D-alanine transaminase: AB3G31_20975.
- D-Arginine <=> 5-Guanidino-2-oxopentanoate. D-Arginine + 2-Oxo acid <=> 5-Guanidino-2-oxopentanoate + D-Amino acid (R02924, EC 2.6.1.21). Catalysed by D-alanine transaminase: AB3G31_20975.
- L-Arginine <=> D-Arginine (R00567, EC 5.1.1.10). Catalysed by amino-acid racemase: AB3G31_13845.
- L-Alanine <=> D-Alanine (R00401, EC 5.1.1.1). Catalysed by alanine racemase: alr (AB3G31_21700).
- D-Alanine <=> Pyruvate. D-Alanine + 2-Oxoglutarate <=> Pyruvate + D-Glutamate (R01148, EC 2.6.1.21). Catalysed by D-alanine transaminase: AB3G31_20975.
- D-Alanine => D-Alanyl-D-alanine. ATP + 2 D-Alanine <=> ADP + Orthophosphate + D-Alanyl-D-alanine (R01150, EC 6.3.2.4). Catalysed by D-alanine-D-alanine ligase: AB3G31_19560.
- D-Alanine <=> Pyruvate. D-Amino acid + Pyruvate <=> 2-Oxo acid + D-Alanine (R01344, EC 2.6.1.21). Catalysed by D-alanine transaminase: AB3G31_20975.
- L-Aspartate <=> D-Aspartate (R00491, EC 5.1.1.13). Catalysed by aspartate racemase: AB3G31_13555.
- L-Glutamine <=> D-Glutamine (R00579, EC 5.1.1.10). Catalysed by amino-acid racemase: AB3G31_13845.
- D-Glutamine => D-Glutamate. D-Glutamine + H2O <=> D-Glutamate + Ammonia (R01579, EC 3.5.1.2, 3.5.1.38). Catalysed by glutaminase: AB3G31_21720; glutamin-(asparagin-)ase: AB3G31_19100.
- D-Glutamate => UDP-N-acetylmuramoyl-L-alanyl-D-glutamate. ATP + UDP-N-acetylmuramoyl-L-alanine + D-Glutamate <=> ADP + Orthophosphate + UDP-N-acetylmuramoyl-L-alanyl-D-glutamate (R02783, EC 6.3.2.9). Catalysed by UDP-N-acetylmuramoylalanine--D-glutamate ligase: murD (AB3G31_19580).
- D-Glutamate => N-Acetyl-D-glutamate. D-Glutamate + Acetyl-CoA <=> N-Acetyl-D-glutamate + CoA (R13096, EC 2.3.1.-). Catalysed by D-glutamate N-acetyltransferase: AB3G31_08230.
- N-Acetyl-D-glutamate <=> N-Acetyl-L-glutamate (R13097, EC 5.1.1.25). Catalysed by L-Ala-D/L-Glu epimerase / N-acetyl-D-glutamate racemase: dgcA (AB3G31_08235).
- L-Glutamate <=> D-Glutamate (R00260, EC 5.1.1.3). Catalysed by glutamate racemase: AB3G31_09035.
- L-Serine <=> D-Serine (R00589, EC 5.1.1.10). Catalysed by amino-acid racemase: AB3G31_13845.
- L-Ornithine <=> D-Ornithine (R00672, EC 5.1.1.10). Catalysed by amino-acid racemase: AB3G31_13845.
- D-Phenylalanine => Phenylpyruvate. D-Phenylalanine + H2O + Quinone <=> Phenylpyruvate + Ammonia + Hydroquinone (R01374, EC 1.4.5.1). Catalysed by D-amino-acid dehydrogenase: AB3G31_05135, AB3G31_08260, AB3G31_13545, AB3G31_21995.
- D-Phenylalanine <=> Phenylpyruvate. D-Phenylalanine + 2-Oxoglutarate <=> Phenylpyruvate + D-Glutamate (R01582, EC 2.6.1.21). Catalysed by D-alanine transaminase: AB3G31_20975.
- L-Cysteine <=> D-Cysteine (R00903, EC 5.1.1.10). Catalysed by amino-acid racemase: AB3G31_13845.
- L-Proline <=> D-Proline (R01255, EC 5.1.1.4). Catalysed by proline racemase: lhpH (AB3G31_06130).
- LL-2,6-Diaminoheptanedioate <=> meso-2,6-Diaminoheptanedioate (R02735, EC 5.1.1.7). Catalysed by diaminopimelate epimerase: dapF (AB3G31_19675).
- meso-2,6-Diaminoheptanedioate => L-Lysine. meso-2,6-Diaminoheptanedioate <=> L-Lysine + CO2 (R00451, EC 4.1.1.20). Catalysed by diaminopimelate decarboxylase: lysA (AB3G31_03335), AB3G31_05630.
- L-Lysine <=> D-Lysine (R00460, EC 5.1.1.10). Catalysed by amino-acid racemase: AB3G31_13845.
- D-Lysine => 6-Amino-2-oxohexanoate. D-Lysine + 2-Oxo acid <=> 6-Amino-2-oxohexanoate + D-Amino acid (R02851, EC 2.6.1.21). Catalysed by D-alanine transaminase: AB3G31_20975.
